NAD biosynthesis in Candidatus Pristimantibacillus lignocellulolyticus

Genome GCA_023639215.1 (Bacilli); 7 of 9 orthologous groups present.

- NadB, Aspartate oxidase (COG0029; EC 1.4.3.16): NAG76_07130 (URN95999.1, 537 aa)
- NadA, Quinolinate synthase (COG0379; EC 2.5.1.72): NAG76_07125 (URN95998.1, 312 aa)
- NadC, Nicotinate-nucleotide pyrophosphorylase (COG0157; EC 2.4.2.19): NAG76_07135 (URN96000.1, 294 aa)
- PncB, Nicotinate phosphoribosyltransferase (COG1488; EC 6.3.4.21): NAG76_15450 (URN93219.1, 481 aa), NAG76_17840 (URN93670.1, 484 aa)
- NadD, Nicotinate mononucleotide adenylyltransferase (COG1057; EC 2.7.7.18): NAG76_14565 (URN93060.1, 195 aa), NAG76_17835 (URN93669.1, 203 aa)
- NadE, NAD+ synthase (COG0171; EC 6.3.1.5): NAG76_01110 (URN94888.1, 270 aa), NAG76_17830 (URN93668.1, 272 aa)
- PncC, Nicotinamide mononucleotide deamidase (COG1546; EC 3.5.1.42): NAG76_16810 (URN93479.1, 417 aa)
Not found in this genome: NadR (COG1056), NadR3 (COG3172)
